Pathway: Inositol phosphate metabolism - Tetrahymena thermophila
KEGG pathway tet00562
Organism: Tetrahymena thermophila (Eukaryotes > Protists > Alveolates > Ciliates)
Projected from a reference pathway through KEGG orthologs, so not all of it need apply to this organism.
Class: Metabolism > Carbohydrate metabolism

[Inositol phosphate metabolism, PI=> PIP2 => Ins(1,4,5)P3 => Ins(1,3,4,5)P4 (module M00130, partly present)]
1. 1-Phosphatidyl-D-myo-inositol => 1-Phosphatidyl-1D-myo-inositol 4-phosphate. ATP + 1-Phosphatidyl-D-myo-inositol <=> ADP + 1-Phosphatidyl-1D-myo-inositol 4-phosphate (R03361, EC 2.7.1.67). Catalysed by phosphatidylinositol 4-kinase A: TTHERM_00554370; phosphatidylinositol 4-kinase B: TTHERM_000219449, TTHERM_00136219, TTHERM_00157930, TTHERM_00219449, TTHERM_00219450, TTHERM_00389990.
2. 1-Phosphatidyl-1D-myo-inositol 4-phosphate => 1-Phosphatidyl-D-myo-inositol 4,5-bisphosphate. ATP + 1-Phosphatidyl-1D-myo-inositol 4-phosphate <=> ADP + 1-Phosphatidyl-D-myo-inositol 4,5-bisphosphate (R03469, EC 2.7.1.68). Catalysed by 1-phosphatidylinositol-4-phosphate 5-kinase: TTHERM_000310529, TTHERM_00149640, TTHERM_00467410, TTHERM_00471898, TTHERM_00600820, TTHERM_01075790, TTHERM_01125130, TTHERM_01457080.
3. 1-Phosphatidyl-D-myo-inositol 4,5-bisphosphate => D-myo-Inositol 1,4,5-trisphosphate. 1-Phosphatidyl-D-myo-inositol 4,5-bisphosphate + H2O <=> D-myo-Inositol 1,4,5-trisphosphate + 1,2-Diacyl-sn-glycerol (R03435, EC 3.1.4.11). Catalysed by phosphatidylinositol phospholipase C, delta: TTHERM_00238850; phosphatidylinositol phospholipase C, eta: TTHERM_00486470.
4. D-myo-Inositol 1,4,5-trisphosphate => 1D-myo-Inositol 1,3,4,5-tetrakisphosphate. Reaction R03433. No gene is listed for this step.

[Further reactions]
1D-myo-Inositol 1,3,4-trisphosphate => 1D-myo-Inositol 1,3,4,6-tetrakisphosphate. ATP + 1D-myo-Inositol 1,3,4-trisphosphate <=> ADP + 1D-myo-Inositol 1,3,4,6-tetrakisphosphate (R03429, EC 2.7.1.159). Catalysed by inositol-1,3,4-trisphosphate 5/6-kinase / inositol-tetrakisphosphate 1-kinase: TTHERM_00530360.
1-Phosphatidyl-D-myo-inositol => Inositol 1-phosphate. 1-Phosphatidyl-D-myo-inositol + H2O <=> Inositol 1-phosphate + 1,2-Diacyl-sn-glycerol (R03332, EC 3.1.4.11, 3.1.4.3, 4.6.1.13). Catalysed by phospholipase C: TTHERM_00279710, TTHERM_00417920, TTHERM_00417930, TTHERM_00417940, TTHERM_00467860, TTHERM_02563200; 1-phosphatidylinositol phosphodiesterase: TTHERM_000426139, TTHERM_00426140; phosphatidylinositol phospholipase C, delta: TTHERM_00238850; phosphatidylinositol phospholipase C, eta: TTHERM_00486470.
3-Oxopropanoate => Acetyl-CoA. 3-Oxopropanoate + CoA + NAD+ <=> Acetyl-CoA + CO2 + NADH + H+ (R00705, EC 1.2.1.18, 1.2.1.27). Catalysed by malonate-semialdehyde dehydrogenase (acetylating) / methylmalonate-semialdehyde dehydrogenase: TTHERM_00299840.
3-Oxopropanoate => Acetyl-CoA. 3-Oxopropanoate + CoA + NADP+ <=> Acetyl-CoA + CO2 + NADPH + H+ (R00706, EC 1.2.1.18). Catalysed by malonate-semialdehyde dehydrogenase (acetylating) / methylmalonate-semialdehyde dehydrogenase: TTHERM_00299840.
Glycerone phosphate => D-Glyceraldehyde 3-phosphate. D-Glyceraldehyde 3-phosphate <=> Glycerone phosphate (R01015, EC 5.3.1.1). Catalysed by triosephosphate isomerase (TIM): TTHERM_00185230.
myo-Inositol => 1-Phosphatidyl-D-myo-inositol. CDP-diacylglycerol + myo-Inositol <=> CMP + 1-Phosphatidyl-D-myo-inositol (R01802, EC 2.7.8.11). Catalysed by CDP-diacylglycerol--inositol 3-phosphatidyltransferase: TTHERM_00678350.
1-Phosphatidyl-D-myo-inositol => 1-Phosphatidyl-1D-myo-inositol 3-phosphate. ATP + 1-Phosphatidyl-D-myo-inositol <=> ADP + 1-Phosphatidyl-1D-myo-inositol 3-phosphate (R03362, EC 2.7.1.137). Catalysed by phosphatidylinositol 3-kinase: TTHERM_00649380.
1-Phosphatidyl-1D-myo-inositol 3-phosphate => 1-Phosphatidyl-D-myo-inositol. 1-Phosphatidyl-1D-myo-inositol 3-phosphate + H2O <=> 1-Phosphatidyl-D-myo-inositol + Orthophosphate (R03363, EC 3.1.3.64, 3.1.3.67). Catalysed by myotubularin: TTHERM_00293460; phosphatidylinositol-3,4,5-trisphosphate 3-phosphatase and dual-specificity protein phosphatase PTEN: TTHERM_00313160, TTHERM_00467300, TTHERM_00538950, TTHERM_00538980.
Phosphatidylinositol-3,4,5-trisphosphate => 1-Phosphatidyl-D-myo-inositol 4,5-bisphosphate. Phosphatidylinositol-3,4,5-trisphosphate + H2O <=> 1-Phosphatidyl-D-myo-inositol 4,5-bisphosphate + Orthophosphate (R04513, EC 3.1.3.67). Catalysed by phosphatidylinositol-3,4,5-trisphosphate 3-phosphatase and dual-specificity protein phosphatase PTEN: TTHERM_00313160, TTHERM_00467300, TTHERM_00538950, TTHERM_00538980.
1-Phosphatidyl-D-myo-inositol 4,5-bisphosphate => 1-Phosphatidyl-1D-myo-inositol 4-phosphate. 1-Phosphatidyl-D-myo-inositol 4,5-bisphosphate + H2O <=> 1-Phosphatidyl-1D-myo-inositol 4-phosphate + Orthophosphate (R04404, EC 3.1.3.36). Catalysed by inositol polyphosphate 5-phosphatase INPP5E: TTHERM_000490669; synaptojanin: TTHERM_00035480, TTHERM_00304330, TTHERM_00329680, TTHERM_00348160, TTHERM_00470460, TTHERM_00931900.
1-Phosphatidyl-1D-myo-inositol 3-phosphate => 1-Phosphatidyl-1D-myo-inositol 3,5-bisphosphate. ATP + 1-Phosphatidyl-1D-myo-inositol 3-phosphate <=> ADP + 1-Phosphatidyl-1D-myo-inositol 3,5-bisphosphate (R05802, EC 2.7.1.150). Catalysed by 1-phosphatidylinositol-3-phosphate 5-kinase: TTHERM_01005090.
1-Phosphatidyl-1D-myo-inositol 3,5-bisphosphate => 1-Phosphatidyl-1D-myo-inositol 5-phosphate. 1-Phosphatidyl-1D-myo-inositol 3,5-bisphosphate + H2O <=> 1-Phosphatidyl-1D-myo-inositol 5-phosphate + Orthophosphate (R10928, EC 3.1.3.95). Catalysed by myotubularin: TTHERM_00293460; myotubularin-related protein 1/2: TTHERM_00068150.
1-Phosphatidyl-D-myo-inositol 4,5-bisphosphate => Phosphatidylinositol-3,4,5-trisphosphate. ATP + 1-Phosphatidyl-D-myo-inositol 4,5-bisphosphate <=> ADP + Phosphatidylinositol-3,4,5-trisphosphate (R04545, EC 2.7.1.153). Catalysed by phosphatidylinositol-4,5-bisphosphate 3-kinase catalytic subunit alpha/beta/delta: TTHERM_00951960.
Phosphatidylinositol-3,4,5-trisphosphate => 1-Phosphatidyl-1D-myo-inositol 3,4-bisphosphate. Phosphatidylinositol-3,4,5-trisphosphate + H2O <=> 1-Phosphatidyl-1D-myo-inositol 3,4-bisphosphate + Orthophosphate (R09827, EC 3.1.3.36). Catalysed by inositol polyphosphate 5-phosphatase INPP5E: TTHERM_000490669; synaptojanin: TTHERM_00035480, TTHERM_00304330, TTHERM_00329680, TTHERM_00348160, TTHERM_00470460, TTHERM_00931900.
1-Phosphatidyl-1D-myo-inositol 3,5-bisphosphate => 1-Phosphatidyl-1D-myo-inositol 3-phosphate. 1-Phosphatidyl-1D-myo-inositol 3,5-bisphosphate + H2O <=> 1-Phosphatidyl-1D-myo-inositol 3-phosphate + Orthophosphate (R12124, EC 3.1.3.-). Catalysed by phosphatidylinositol 3,5-bisphosphate 5-phosphatase: TTHERM_00656010.
1-Phosphatidyl-1D-myo-inositol 4-phosphate => 1-Phosphatidyl-D-myo-inositol. 1-Phosphatidyl-1D-myo-inositol 4-phosphate + H2O <=> 1-Phosphatidyl-D-myo-inositol + Orthophosphate (R11680, EC 3.1.3.-). Catalysed by phosphatidylinositol 4-phosphatase: TTHERM_00334590, TTHERM_00621460.
1D-myo-Inositol 1,3,4-trisphosphate => 1D-myo-Inositol 1,3,4,5-tetrakisphosphate. ATP + 1D-myo-Inositol 1,3,4-trisphosphate <=> ADP + 1D-myo-Inositol 1,3,4,5-tetrakisphosphate (R03428, EC 2.7.1.159). Catalysed by inositol-1,3,4-trisphosphate 5/6-kinase / inositol-tetrakisphosphate 1-kinase: TTHERM_00530360.
Phytic acid => 1-Diphosinositol pentakisphosphate. ATP + Phytic acid <=> ADP + 1-Diphosinositol pentakisphosphate (R05799, EC 2.7.4.24). Catalysed by inositol-hexakisphosphate/diphosphoinositol-pentakisphosphate 1-kinase: TTHERM_00442020.
1-Diphosinositol pentakisphosphate => 1D-myo-Inositol 1,5-bis(diphosphate) 2,3,4,6-tetrakisphosphate. ATP + 1-Diphosinositol pentakisphosphate <=> ADP + 1D-myo-Inositol 1,5-bis(diphosphate) 2,3,4,6-tetrakisphosphate (R10548, EC 2.7.4.21). Catalysed by inositol-hexakisphosphate 5-kinase: TTHERM_01075700.
Phytic acid => 5-PP-InsP5. ATP + Phytic acid <=> ADP + 5-PP-InsP5 (R09087, EC 2.7.4.21). Catalysed by inositol-hexakisphosphate 5-kinase: TTHERM_01075700.
5-PP-InsP5 => 1D-myo-Inositol 1,5-bis(diphosphate) 2,3,4,6-tetrakisphosphate. ATP + 5-PP-InsP5 <=> ADP + 1D-myo-Inositol 1,5-bis(diphosphate) 2,3,4,6-tetrakisphosphate (R08964, EC 2.7.4.24). Catalysed by inositol-hexakisphosphate/diphosphoinositol-pentakisphosphate 1-kinase: TTHERM_00442020.
D-myo-Inositol 1,3-bisphosphate => Inositol 1-phosphate. D-myo-Inositol 1,3-bisphosphate + H2O <=> Inositol 1-phosphate + Orthophosphate (R03330, EC 3.1.3.64). Catalysed by myotubularin: TTHERM_00293460.
1D-myo-Inositol 3,4,5,6-tetrakisphosphate <=> 1D-myo-Inositol 1,3,4,5,6-pentakisphosphate. ATP + 1D-myo-Inositol 3,4,5,6-tetrakisphosphate <=> ADP + 1D-myo-Inositol 1,3,4,5,6-pentakisphosphate (R03479, EC 2.7.1.134). Catalysed by inositol-1,3,4-trisphosphate 5/6-kinase / inositol-tetrakisphosphate 1-kinase: TTHERM_00530360.
D-Glucose 6-phosphate <=> 1D-myo-Inositol 3-phosphate (R07324, EC 5.5.1.4). Catalysed by myo-inositol-1-phosphate synthase: TTHERM_00519810.
